sanguinarine and macarpine biosynthesis in Chlorella ohadii
Subsystem of Chlorella Ohadii GEM (fayazsoleymani/c_ohadii_GEM), a genome-scale metabolic model of Chlorella ohadii. It holds 5 reactions and 4 genes.
The model file names no subsystems; reactions are grouped by the subsystem or pathway that their identifiers have in BiGG, VMH, KEGG or MetaCyc, so a group may be only a fragment of its pathway.

reaction | equation | compartment | EC | gene rule | PMID
arm_RXN-15514: chelirubine reductase | chelirubine [cytoplasm] + NADH-P-OR-NOP [cytoplasm] => pmet_RXN-15514 [0] | several | 1.3.1.107 | KAI7844306.1 or KAI7845701.1 | -
RETICULINE-OXIDASE-RXN: reticuline oxidase;(S)-reticuline oxidase | oxygen [cytoplasm] + (S)-reticuline [cytoplasm] + 1.51537e-05 prot_KAI7838946.1 [0] => hydrogen peroxide [cytoplasm] + (S)-scoulerine [cytoplasm] + H+ [cytoplasm] | several | 1.21.3.3 | KAI7835327.1 | -
RXN-8179: S-stylopine N-methyltransferase;tetrahydroprotoberberine-cis-N-methyltransferase | S-adenosyl-L-methionine [cytoplasm] + (S)-stylopine [cytoplasm] + 0.000452941 prot_KAI7844557.1 [0] => S-adenosyl-L-homocysteine [cytoplasm] + (S)-cis-N-methylstylopine [cytoplasm] | several | 2.1.1.122 | KAI7836602.1 | -
RXN-8181: rxn03216 | 6-hydroxyprotopine => dihydrosanguinarine + 2 H2O | cytoplasm | - | - | -
arm_RXN-9276: sanguinarine reductase_endoplasmicReticulum | NADH-P-OR-NOP [endoplasmicReticulum] + sanguinarine [endoplasmicReticulum] => pmet_RXN-9276 [0] | several | 1.3.1.107 | KAI7844306.1 or KAI7845701.1 | -